Pathway: alpha-Linolenic acid metabolism - Pseudomonas pergaminensis
KEGG pathway ppeg00592
Organism: Pseudomonas pergaminensis (Prokaryotes > Bacteria > other Gammaproteobacteria > Pseudomonas)
Genes are placed on KEGG's reference pathway by orthology. The organism may not use every step.
Only part of this genome's gene assignments is listed here.
Class: Metabolism > Lipid metabolism

[Reactions]
- 3-Oxo-OPC8-CoA => OPC6-CoA. OPC6-CoA + Acetyl-CoA <=> CoA + 3-Oxo-OPC8-CoA (R07891, EC 2.3.1.16). Catalysed by acetyl-CoA acyltransferase: fadA (KUA23_07875), KUA23_21045.
- 3-Oxo-OPC6-CoA => OPC4-CoA. OPC4-CoA + Acetyl-CoA <=> CoA + 3-Oxo-OPC6-CoA (R07895, EC 2.3.1.16). Catalysed by acetyl-CoA acyltransferase: fadA, KUA23_21045.
- 3-Oxo-OPC4-CoA => (+)-7-Isojasmonic acid CoA. (+)-7-Isojasmonic acid CoA + Acetyl-CoA <=> CoA + 3-Oxo-OPC4-CoA (R07899, EC 2.3.1.16). Catalysed by acetyl-CoA acyltransferase: fadA, KUA23_21045.
